Organism: Spirodela polyrhiza
Source: MapMan bin assignment (MapMan store resource 545)

Component CA (2):
spipo18g0038900, spipo25g0005200

Component CAL (3):
spipo25g0005200, spipo18g0038900, spipo13g0025000

MapMan bin: Cellular respiration > oxidative phosphorylation > NADH dehydrogenase complex > non-core modules > carbonic anhydrase module
Identifier: 2.4.1.4.10
Parent bin: Cellular respiration > oxidative phosphorylation > NADH dehydrogenase complex > non-core modules
Child terms with annotated genes: Cellular respiration > oxidative phosphorylation > NADH dehydrogenase complex > non-core modules > carbonic anhydrase module > component CA (2); Cellular respiration > oxidative phosphorylation > NADH dehydrogenase complex > non-core modules > carbonic anhydrase module > component CAL (3)
